Organism: Phnomibacter ginsenosidimutans SB-02, genome GCF_009740285.1 (Bacteroidota); 5 of 5 orthologous groups of one pathway present.

- GcvP1, Glycine cleavage system protein P (pyridoxal-binding), N-terminal domain (COG0403; EC 1.4.4.2): GLV81_RS06545 (WP_157477903.1, 962 aa)
  N(6)-[(R)-lipoyl]-L-lysyl-[glycine-cleavage complex H protein] + glycine + H(+) = N(6)-[(R)-S(8)-aminomethyldihydrolipoyl]-L-lysyl-[glycine-cleavage complex H protein] + CO2
- GcvP2, Glycine cleavage system protein P (pyridoxal-binding), C-terminal domain (COG1003; EC 1.4.4.2): GLV81_RS06545 (WP_157477903.1, 962 aa)
  N(6)-[(R)-lipoyl]-L-lysyl-[glycine-cleavage complex H protein] + glycine + H(+) = N(6)-[(R)-S(8)-aminomethyldihydrolipoyl]-L-lysyl-[glycine-cleavage complex H protein] + CO2
- GcvT, Glycine cleavage system protein T (aminomethyltransferase) (COG0404; EC 2.1.2.10): GLV81_RS01635 (WP_157476257.1, 361 aa)
  N(6)-[(R)-S(8)-aminomethyldihydrolipoyl]-L-lysyl-[protein] + (6S)-5,6,7,8-tetrahydrofolate = N(6)-[(R)-dihydrolipoyl]-L-lysyl-[protein] + (6R)-5,10-methylene-5,6,7,8-tetrahydrofolate + NH4(+)
- GcvH, Glycine cleavage system protein H (lipoate-binding) (COG0509): GLV81_RS17945 (WP_157480242.1, 125 aa)
- Lpd, Dihydrolipoyl dehydrogenase (COG1249; EC 1.8.1.4): GLV81_RS04705 (WP_246186252.1, 452 aa)
  N(6)-[(R)-dihydrolipoyl]-L-lysyl-[protein] + NAD(+) = N(6)-[(R)-lipoyl]-L-lysyl-[protein] + NADH + H(+)

Pathway or system: Glycine cleavage.
